Carotenoid biosynthesis - Mucilaginibacter robiniae
KEGG pathway mrob00906
Organism: Mucilaginibacter robiniae (Prokaryotes > Bacteria > Bacteroidota > Mucilaginibacter)
The steps and any description are KEGG's general ones. This genome's genes are matched to them by orthology.
Class: Metabolism > Metabolism of terpenoids and polyketides

Astaxanthin biosynthesis, beta-carotene => astaxanthin (module M01044, complete in this genome):
(1) beta-Carotene => Echinenone. beta-Carotene + 2 Reduced acceptor + 2 Oxygen <=> Echinenone + 2 Acceptor + 3 H2O (R05345, EC 1.14.99.63). Catalysed by beta-carotene/zeaxanthin 4-ketolase: HH214_14990.
(2) Echinenone => Canthaxanthin. Echinenone + 2 Reduced acceptor + 2 Oxygen <=> Canthaxanthin + 2 Acceptor + 3 H2O (R07563, EC 1.14.99.63). Catalysed by beta-carotene/zeaxanthin 4-ketolase: HH214_14990.
(3) Canthaxanthin => Phoenicoxanthin. Canthaxanthin + 2 Reduced ferredoxin + H+ + Oxygen <=> Phoenicoxanthin + 2 Oxidized ferredoxin + H2O (R07568, EC 1.14.15.24). Catalysed by beta-carotene 3-hydroxylase: HH214_17045.
(4) Phoenicoxanthin => Astaxanthin. Phoenicoxanthin + 2 Reduced ferredoxin + H+ + Oxygen <=> Astaxanthin + 2 Oxidized ferredoxin + H2O (R07572, EC 1.14.15.24). Catalysed by beta-carotene 3-hydroxylase: HH214_17045.

Zeaxanthin biosynthesis, lycopene => beta-carotene => zeaxanthin (module M01045, partly present):
(1) Lycopene => gamma-Carotene. Reaction R05341. No gene is listed for this step.
(2) gamma-Carotene => beta-Carotene. Reaction R03824. No gene is listed for this step.
(3) beta-Carotene => beta-Cryptoxanthin. beta-Carotene + 2 Reduced ferredoxin + H+ + Oxygen <=> beta-Cryptoxanthin + 2 Oxidized ferredoxin + H2O (R07558, EC 1.14.15.24). Catalysed by beta-carotene 3-hydroxylase: HH214_17045.
(4) beta-Cryptoxanthin => Zeaxanthin. beta-Cryptoxanthin + 2 Reduced ferredoxin + H+ + Oxygen <=> Zeaxanthin + 2 Oxidized ferredoxin + H2O (R07559, EC 1.14.15.24). Catalysed by beta-carotene 3-hydroxylase: HH214_17045.

Further reactions:
15-cis-Phytoene => all-trans-Phytofluene. 15-cis-Phytoene + Acceptor <=> all-trans-Phytofluene + Reduced acceptor (R09692, EC 1.3.99.28, 1.3.99.29, 1.3.99.31). Catalysed by phytoene desaturase: crtI (HH214_06265).
all-trans-Phytofluene => all-trans-zeta-Carotene. all-trans-Phytofluene + Acceptor <=> all-trans-zeta-Carotene + Reduced acceptor (R04787, EC 1.3.99.28, 1.3.99.29, 1.3.99.31). Catalysed by phytoene desaturase: crtI.
all-trans-zeta-Carotene => all-trans-Neurosporene. all-trans-zeta-Carotene + Reduced acceptor + Oxygen <=> all-trans-Neurosporene + 2 H2O + Acceptor (R04798, EC 1.3.99.26, 1.3.99.28, 1.3.99.31). Catalysed by phytoene desaturase: crtI.
all-trans-Neurosporene => Lycopene. all-trans-Neurosporene + Reduced acceptor + Oxygen <=> Lycopene + Acceptor + 2 H2O (R04800, EC 1.3.99.26, 1.3.99.31). Catalysed by phytoene desaturase: crtI.
alpha-Carotene => Zeinoxanthin. alpha-Carotene + 2 Reduced ferredoxin + H+ + Oxygen <=> Zeinoxanthin + 2 Oxidized ferredoxin + H2O (R07530, EC 1.14.15.24). Catalysed by beta-carotene 3-hydroxylase: HH214_17045.
(3R,2'S)-Myxol 2'-alpha-L-fucoside => (3S,2'S)-4-Ketomyxol 2'-alpha-L-fucoside. (3R,2'S)-Myxol 2'-alpha-L-fucoside + 2 Reduced acceptor + 2 Oxygen <=> (3S,2'S)-4-Ketomyxol 2'-alpha-L-fucoside + 2 Acceptor + 3 H2O (R07557, EC 1.14.99.64). Catalysed by beta-carotene/zeaxanthin 4-ketolase: HH214_14990.
alpha-Cryptoxanthin => Lutein. alpha-Cryptoxanthin + 2 Reduced ferredoxin + H+ + Oxygen <=> Lutein + 2 Oxidized ferredoxin + H2O (R07851, EC 1.14.15.24). Catalysed by beta-carotene 3-hydroxylase: HH214_17045.
Echinenone => 3'-Hydroxyechinenone. Echinenone + 2 Reduced ferredoxin + H+ + Oxygen <=> 3'-Hydroxyechinenone + 2 Oxidized ferredoxin + H2O (R07561, EC 1.14.15.24). Catalysed by beta-carotene 3-hydroxylase: HH214_17045.
3'-Hydroxyechinenone => Phoenicoxanthin. 3'-Hydroxyechinenone + 2 Reduced acceptor + 2 Oxygen <=> Phoenicoxanthin + 2 Acceptor + 3 H2O (R07566, EC 1.14.99.64). Catalysed by beta-carotene/zeaxanthin 4-ketolase: HH214_14990.
3'-Hydroxyechinenone => Adonixanthin. 3'-Hydroxyechinenone + 2 Reduced ferredoxin + H+ + Oxygen <=> Adonixanthin + 2 Oxidized ferredoxin + H2O (R07569, EC 1.14.15.24). Catalysed by beta-carotene 3-hydroxylase: HH214_17045.
Adonixanthin => Astaxanthin. Adonixanthin + 2 Reduced acceptor + 2 Oxygen <=> Astaxanthin + 2 Acceptor + 3 H2O (R07573, EC 1.14.99.64). Catalysed by beta-carotene/zeaxanthin 4-ketolase: HH214_14990.
Echinenone => 3-Hydroxyechinenone. Echinenone + 2 Reduced ferredoxin + H+ + Oxygen <=> 3-Hydroxyechinenone + 2 Oxidized ferredoxin + H2O (R07562, EC 1.14.15.24). Catalysed by beta-carotene 3-hydroxylase: HH214_17045.
3-Hydroxyechinenone => Phoenicoxanthin. 3-Hydroxyechinenone + 2 Reduced acceptor + 2 Oxygen <=> Phoenicoxanthin + 2 Acceptor + 3 H2O (R07567, EC 1.14.99.63). Catalysed by beta-carotene/zeaxanthin 4-ketolase: HH214_14990.
3-Hydroxyechinenone => Adonixanthin. 3-Hydroxyechinenone + 2 Reduced ferredoxin + H+ + Oxygen <=> Adonixanthin + 2 Oxidized ferredoxin + H2O (R07570, EC 1.14.15.24). Catalysed by beta-carotene 3-hydroxylase: HH214_17045.
Zeaxanthin => Adonixanthin. Zeaxanthin + 2 Reduced acceptor + 2 Oxygen <=> Adonixanthin + 2 Acceptor + 3 H2O (R07571, EC 1.14.99.64). Catalysed by beta-carotene/zeaxanthin 4-ketolase: HH214_14990.
beta-Cryptoxanthin => 3'-Hydroxyechinenone. beta-Cryptoxanthin + 2 Reduced acceptor + 2 Oxygen <=> 3'-Hydroxyechinenone + 2 Acceptor + 3 H2O (R07564, EC 1.14.99.63). Catalysed by beta-carotene/zeaxanthin 4-ketolase: HH214_14990.
beta-Cryptoxanthin => 3-Hydroxyechinenone. beta-Cryptoxanthin + 2 Reduced acceptor + 2 Oxygen <=> 3-Hydroxyechinenone + 2 Acceptor + 3 H2O (R07565, EC 1.14.99.64). Catalysed by beta-carotene/zeaxanthin 4-ketolase: HH214_14990.

Modules complete in this genome:
Astaxanthin biosynthesis, beta-carotene => astaxanthin (M01044)
